One subsystem of EMBL GEMs Lactobacillus aquaticus DSM 21051, a genome-scale metabolic model of Lactobacillus aquaticus DSM 21051: 26 reactions and 14 genes.
The model file names no subsystems; reactions are grouped by the subsystem or pathway that their identifiers have in BiGG, VMH, KEGG or MetaCyc, so a group may be only a fragment of its pathway.

1. Homoserine O trans acetylase, EC 2.3.1.31
   Acetyl-CoA + L-Homoserine <-> CoA + O Acetyl L homoserine  (cytosol)
   Genes: WP_057875234.1 or WP_057876696.1

2. O acetylhomoserine  thiol  lyase, EC 2.5.1.49
   Hydrogen sulfide + O Acetyl L homoserine -> Acetate + H+ + L-Homocysteine  (cytosol)
   Genes: WP_057875681.1 or WP_057876696.1

3. Adenosylhomocysteinase, EC 3.3.1.1
   S-Adenosyl-L-homocysteine + H2O <-> Adenosine + L-Homocysteine  (cytosol)

4. Cystathionine beta synthase, EC 4.2.1.22
   L-Homocysteine + L-Serine -> L-Cystathionine + H2O  (cytosol)
   Genes: WP_057875682.1

5. Cystathionine g lyase, EC 4.4.1.1
   L-Cystathionine + H2O -> 2-Oxobutanoate + L-Cysteine + Ammonium  (cytosol)
   Genes: WP_057875681.1

6. Metb1, EC 2.5.1.48
   L-Cysteine + O Acetyl L homoserine -> Acetate + L-Cystathionine + H+  (cytosol)
   Genes: WP_057875681.1

7. Cystathionine b-lyase, EC 4.4.1.8
   L-Cystathionine + H2O -> L-Homocysteine + Ammonium + Pyruvate  (cytosol)
   Genes: WP_057875388.1 or WP_057875580.1

8. Homocysteine S-methyltransferase, EC 2.1.1.10
   S-Adenosyl-L-methionine + L-Homocysteine -> S-Adenosyl-L-homocysteine + H+ + L-Methionine  (cytosol)
   Genes: WP_057875182.1

9. S-adenosylhomocysteine nucleosidase, EC 3.2.2.9
   S-Adenosyl-L-homocysteine + H2O -> Adenine + S-Ribosyl-L-homocysteine  (cytosol)
   Genes: WP_057875831.1

10. S-ribosylhomocysteine cleavage enzyme, EC 4.4.1.21
   S-Ribosyl-L-homocysteine -> 4,5-dihydroxy-2,3-pentanedione + L-Homocysteine  (cytosol)
   Genes: WP_057876315.1

11. 4,5-dihydroxy-2,3-pentanedione cyclization (spontaneous)
   4,5-dihydroxy-2,3-pentanedione -> (2R,4S)-2-methyl-2,4-dihydroxydihydrofuran-3-one  (cytosol)
   Genes: none (spontaneous)

12. (2R,4S)-2-methyl-2,3,3,4-tetrahydroxytetrahydrofuran synthesis (spontaneous)
   H2O + (2R,4S)-2-methyl-2,4-dihydroxydihydrofuran-3-one -> (2R,4S)-2-methyl-2,3,3,4-tetrahydroxytetrahydrofuran  (cytosol)
   Genes: none (spontaneous)

13. Homocysteine Methyltransferase, EC 2.1.1.10
   L-Homocysteine + S-Methyl-L-methionine -> H+ + 2 L-Methionine  (cytosol)
   Genes: WP_057875182.1

14. Methionine adenosyltransferase, EC 2.5.1.6
   ATP + H2O + L-Methionine -> S-Adenosyl-L-methionine + Phosphate + Diphosphate  (cytosol)
   Genes: WP_057876729.1

15. Methionine g lyase, EC 4.4.1.11
   H2O + L-Methionine -> 2-Oxobutanoate + Ammonium + Methanethiol  (cytosol)
   Genes: WP_057876818.1

16. Methionine oxidation (spontaneous)
   Hydrogen peroxide + L-Methionine -> H2O + L-Methionine Sulfoxide  (cytosol)
   Genes: none (spontaneous)

17. L-methionine-S-oxide reductase, EC 1.8.4.14
   L-Methionine Sulfoxide + Reduced thioredoxin -> H2O + L-Methionine + Oxidized thioredoxin  (cytosol)
   Genes: WP_057875628.1

18. Methionine oxidation 2 (spontaneous)
   Hydrogen peroxide + L-Methionine -> H2O + L-methionine-R-sulfoxide  (cytosol)
   Genes: none (spontaneous)

19. L-methionine-R-sulfoxide reductase, EC 1.8.4.14
   L-methionine-R-sulfoxide + Reduced thioredoxin -> H2O + L-Methionine + Oxidized thioredoxin  (cytosol)
   Genes: WP_057875628.1

20. Methionine synthase, EC 2.1.1.13
   5-Methyltetrahydrofolate + L-Homocysteine -> H+ + L-Methionine + 5,6,7,8-Tetrahydrofolate  (cytosol)
   Genes: WP_057875083.1

21. METS, EC 2.1.1.13
   5-Methyltetrahydrofolate + L-Homocysteine -> L-Methionine + 5,6,7,8-Tetrahydrofolate  (cytosol)
   Genes: WP_057875083.1

22. O-succinylhomoserine lyase (L-cysteine), EC 2.5.1.48
   L-Cysteine + O-Succinyl-L-homoserine -> L-Cystathionine + H+ + Succinate  (cytosol)
   Genes: WP_057875681.1

23. Homoserine O-succinyltransferase, EC 2.3.1.46
   L-Homoserine + Succinyl-CoA -> CoA + O-Succinyl-L-homoserine  (cytosol)
   Genes: WP_057875234.1

24. O succinylhomoserine lyase  H2S, EC 2.5.1.-, 2.5.1.48
   Hydrogen sulfide + O-Succinyl-L-homoserine -> L-Homocysteine + Succinate  (cytosol)
   Genes: WP_057875499.1

25. O-succinylhomoserine lyase (H2S), EC 2.5.1.48
   Hydrogen sulfide + O-Succinyl-L-homoserine -> H+ + L-Homocysteine + Succinate  (cytosol)
   Genes: WP_057875681.1 or WP_057876696.1

26. O succinylhomoserine lyase  elimination   reversible, EC 4.2.99.9
   H2O + O-Succinyl-L-homoserine -> 2-Oxobutanoate + H+ + Ammonium + Succinate  (cytosol)
   Genes: WP_057875499.1 or WP_057875681.1

Genes: WP_057875831.1, WP_057875681.1, WP_057876696.1, WP_057875388.1, WP_057875580.1, WP_057875682.1, WP_057875182.1, WP_057875234.1, WP_057876729.1, WP_057876818.1, WP_057875083.1, WP_057875628.1, WP_057876315.1, WP_057875499.1

Subsystem: Methionine Metabolism